Pathway: Lysine degradation - Archaeoglobus veneficus
KEGG pathway ave00310
Organism: Archaeoglobus veneficus (Prokaryotes > Archaea > Methanobacteriota > Archaeoglobus)
The steps and any description are KEGG's general ones. This genome's genes are matched to them by orthology.
Class: Metabolism > Amino acid metabolism

Reactions
- Acetoacetyl-CoA => Acetyl-CoA. 2 Acetyl-CoA <=> CoA + Acetoacetyl-CoA (R00238, EC 2.3.1.9). Catalysed by acetyl-CoA C-acetyltransferase: Arcve_2047, Arcve_1460.
- L-Lysine <=> D-Lysine (R00460, EC 5.1.1.10). Catalysed by amino-acid racemase: Arcve_1821.
